Phytohormone action > gibberellin > modification and degradation
Eucalyptus grandis, MapMan bin assignment (PLAZA 5.0)

Identifier: 11.6.3
Parent bin: Phytohormone action > gibberellin
Child terms with annotated genes: Phytohormone action > gibberellin > modification and degradation > gibberellin modification enzyme (ELA) (9); Phytohormone action > gibberellin > modification and degradation > SAM-dependent carboxyl methyltransferase (GAMT) (1); Phytohormone action > gibberellin > modification and degradation > gibberellin-A12 hydration enzyme (GAS2) (2); Phytohormone action > gibberellin > modification and degradation > gibberellin 2-oxidase (Ga2-Ox) (4)

Phytohormone action > gibberellin > modification and degradation > gibberellin modification enzyme (ELA) (9):
LOC104451058, Eucgr.K01307, Eucgr.K01025, LOC104421742, LOC104420964, Eucgr.L01127, LOC104434149, LOC104434144, Eucgr.J01019

Phytohormone action > gibberellin > modification and degradation > SAM-dependent carboxyl methyltransferase (GAMT) (1):
LOC104422251

Phytohormone action > gibberellin > modification and degradation > gibberellin-A12 hydration enzyme (GAS2) (2):
- LOC104425938 (protein DMR6-LIKE OXYGENASE 2)
- LOC104421753 (protein DMR6-LIKE OXYGENASE 2)

Phytohormone action > gibberellin > modification and degradation > gibberellin 2-oxidase (Ga2-Ox) (4):
LOC104434098, LOC104450041, LOC104440788, LOC104426836
